Chlorocyclohexane and chlorobenzene degradation - Labilibaculum antarcticum
KEGG pathway mbas00361
Organism: Labilibaculum antarcticum (Prokaryotes > Bacteria > Bacteroidota > Labilibaculum)
Projected from a reference pathway through KEGG orthologs, so not all of it need apply to this organism.
Class: Metabolism > Xenobiotics biodegradation and metabolism

## Reactions
- Chloroacetic acid => Glycolate. Chloroacetic acid + H2O <=> Glycolate + Hydrochloric acid (R05287, EC 3.8.1.2). Catalysed by 2-haloacid dehalogenase: ALGA_0311.
